Secondary metabolism > terpenoids > methylerythritol phosphate (MEP) pathway > 4-diphosphocytidyl-2-C-methyl-D-erythritol kinase
Triticum aestivum, MapMan bin assignment (PLAZA 5.0)

Identifier: 9.1.2.5
Parent bin: Secondary metabolism > terpenoids > methylerythritol phosphate (MEP) pathway

Genes assigned to this bin (3):
- LOC123071089 (4-diphosphocytidyl-2-C-methyl-D-erythritol kinase, chloroplastic)
- LOC123079457 (4-diphosphocytidyl-2-C-methyl-D-erythritol kinase, chloroplastic)
- LOC123062324 (4-diphosphocytidyl-2-C-methyl-D-erythritol kinase, chloroplastic)
